A KEGG organism pathway
Organism: Flavobacterium collinsii (Prokaryotes > Bacteria > Bacteroidota > Flavobacterium)
Genes are placed on KEGG's reference pathway by orthology. The organism may not use every step.

## Reactions
- L-Tyrosine => L-Tyrosyl-tRNA(Tyr). ATP + L-Tyrosine + tRNA(Tyr) <=> AMP + Diphosphate + L-Tyrosyl-tRNA(Tyr) (R02918, EC 6.1.1.1). Catalysed by tyrosyl-tRNA synthetase: tyrS (TRV642_0579).
- L-Alanine => L-Alanyl-tRNA. ATP + L-Alanine + tRNA(Ala) <=> AMP + Diphosphate + L-Alanyl-tRNA (R03038, EC 6.1.1.7). Catalysed by alanyl-tRNA synthetase: alaS (TRV642_2044).
- L-Arginine => L-Arginyl-tRNA(Arg). ATP + L-Arginine + tRNA(Arg) <=> AMP + Diphosphate + L-Arginyl-tRNA(Arg) (R03646, EC 6.1.1.19). Catalysed by arginyl-tRNA synthetase: argS (TRV642_0255).
- L-Asparagine => L-Asparaginyl-tRNA(Asn). ATP + L-Asparagine + tRNA(Asn) <=> AMP + Diphosphate + L-Asparaginyl-tRNA(Asn) (R03648, EC 6.1.1.22). Catalysed by asparaginyl-tRNA synthetase: asnS (TRV642_0609).
- L-Cysteine => L-Cysteinyl-tRNA(Cys). ATP + L-Cysteine + tRNA(Cys) <=> AMP + Diphosphate + L-Cysteinyl-tRNA(Cys) (R03650, EC 6.1.1.16). Catalysed by cysteinyl-tRNA synthetase: cysS (TRV642_2426).
- L-Glutamine => Glutaminyl-tRNA. ATP + L-Glutamine + tRNA(Gln) <=> AMP + Diphosphate + Glutaminyl-tRNA (R03652, EC 6.1.1.18). Catalysed by glutaminyl-tRNA synthetase: TRV642_0999.
- Glycine => Glycyl-tRNA(Gly). ATP + Glycine + tRNA(Gly) <=> AMP + Diphosphate + Glycyl-tRNA(Gly) (R03654, EC 6.1.1.14). Catalysed by glycyl-tRNA synthetase: glyQS (TRV642_0784).
- L-Histidine => L-Histidyl-tRNA(His). ATP + L-Histidine + tRNA(His) <=> AMP + Diphosphate + L-Histidyl-tRNA(His) (R03655, EC 6.1.1.21). Catalysed by histidyl-tRNA synthetase: hisS (TRV642_4810).
- L-Isoleucine => L-Isoleucyl-tRNA(Ile). ATP + L-Isoleucine + tRNA(Ile) <=> AMP + Diphosphate + L-Isoleucyl-tRNA(Ile) (R03656, EC 6.1.1.5). Catalysed by isoleucyl-tRNA synthetase: ileS (TRV642_0709).
- L-Leucine => L-Leucyl-tRNA. ATP + L-Leucine + tRNA(Leu) <=> AMP + Diphosphate + L-Leucyl-tRNA (R03657, EC 6.1.1.4). Catalysed by leucyl-tRNA synthetase: leuS (TRV642_0592).
- L-Lysine => L-Lysyl-tRNA. ATP + L-Lysine + tRNA(Lys) <=> AMP + Diphosphate + L-Lysyl-tRNA (R03658, EC 6.1.1.6). Catalysed by lysyl-tRNA synthetase, class II: lysS (TRV642_2071).
- L-Methionine => L-Methionyl-tRNA. ATP + L-Methionine + tRNA(Met) <=> AMP + Diphosphate + L-Methionyl-tRNA (R03659, EC 6.1.1.10). Catalysed by methionyl-tRNA synthetase: metG (TRV642_0868).
- L-Methionyl-tRNA + 10-Formyltetrahydrofolate <=> Tetrahydrofolate + N-Formylmethionyl-tRNA (R03940, EC 2.1.2.9). Catalysed by methionyl-tRNA formyltransferase: fmt (TRV642_0156).
- L-Phenylalanine => L-Phenylalanyl-tRNA(Phe). ATP + L-Phenylalanine + tRNA(Phe) <=> AMP + Diphosphate + L-Phenylalanyl-tRNA(Phe) (R03660, EC 6.1.1.20). Catalysed by phenylalanyl-tRNA synthetase alpha chain: pheS (TRV642_0764); phenylalanyl-tRNA synthetase beta chain: pheT (TRV642_3346).
- L-Proline => L-Prolyl-tRNA(Pro). ATP + L-Proline + tRNA(Pro) <=> AMP + Diphosphate + L-Prolyl-tRNA(Pro) (R03661, EC 6.1.1.15). Catalysed by prolyl-tRNA synthetase: proS (TRV642_4696).
- L-Serine => L-Seryl-tRNA(Ser). ATP + L-Serine + tRNA(Ser) <=> AMP + Diphosphate + L-Seryl-tRNA(Ser) (R03662, EC 6.1.1.11). Catalysed by seryl-tRNA synthetase: serS (TRV642_0854).
- L-Threonine => L-Threonyl-tRNA(Thr). ATP + L-Threonine + tRNA(Thr) <=> AMP + Diphosphate + L-Threonyl-tRNA(Thr) (R03663, EC 6.1.1.3). Catalysed by threonyl-tRNA synthetase: thrS (TRV642_0031).
- L-Tryptophan => L-Tryptophanyl-tRNA(Trp). ATP + L-Tryptophan + tRNA(Trp) <=> AMP + Diphosphate + L-Tryptophanyl-tRNA(Trp) (R03664, EC 6.1.1.2). Catalysed by tryptophanyl-tRNA synthetase: trpS (TRV642_0981).
- L-Valine => L-Valyl-tRNA(Val). ATP + L-Valine + tRNA(Val) <=> AMP + Diphosphate + L-Valyl-tRNA(Val) (R03665, EC 6.1.1.9). Catalysed by valyl-tRNA synthetase: valS (TRV642_2436).
- L-Aspartate => L-Aspartyl-tRNA(Asp). tRNA(Asp) + L-Aspartate + ATP <=> L-Aspartyl-tRNA(Asp) + Diphosphate + AMP (R05577, EC 6.1.1.12). Catalysed by aspartyl-tRNA synthetase: aspS (TRV642_1213).
- L-Glutamate => L-Glutamyl-tRNA(Glu). tRNA(Glu) + L-Glutamate + ATP <=> L-Glutamyl-tRNA(Glu) + Diphosphate + AMP (R05578, EC 6.1.1.17). Catalysed by glutamyl-tRNA synthetase: gltX (TRV642_0992).
- L-Serine => L-Seryl-tRNA(Sec). ATP + L-Serine + tRNA(Sec) <=> AMP + Diphosphate + L-Seryl-tRNA(Sec) (R08218, EC 6.1.1.11). Catalysed by seryl-tRNA synthetase: serS.

## Other genes on the map
- TRV642_TRNA26: tRNA-Ala [K14218]
- TRV642_TRNA43: tRNA-Ala [K14218]
- TRV642_TRNA48: tRNA-Ala [K14218]
- TRV642_TRNA50: tRNA-Ala [K14218]
- TRV642_TRNA62: tRNA-Ala [K14218]
- TRV642_TRNA64: tRNA-Ala [K14218]
- TRV642_TRNA69: tRNA-Ala [K14218]
- TRV642_TRNA8: tRNA-Ala [K14218]
- TRV642_TRNA20: tRNA-Arg [K14219]
- TRV642_TRNA30: tRNA-Arg [K14219]
- TRV642_TRNA31: tRNA-Arg [K14219]
- TRV642_TRNA41: tRNA-Arg [K14219]
- TRV642_TRNA46: tRNA-Arg [K14219]
- TRV642_TRNA58: tRNA-Asn [K14220]
- TRV642_TRNA59: tRNA-Asn [K14220]
- TRV642_TRNA12: tRNA-Asp [K14221]
- TRV642_TRNA13: tRNA-Asp [K14221]
- TRV642_TRNA9: Pseudo tRNA [K14222]
- TRV642_TRNA14: tRNA-Gln [K14223]
- TRV642_TRNA15: tRNA-Gln [K14223]
- TRV642_TRNA34: tRNA-Glu [K14224]
- TRV642_TRNA35: tRNA-Glu [K14224]
- TRV642_TRNA36: tRNA-Glu [K14224]
- TRV642_TRNA54: tRNA-Glu [K14224]
- TRV642_TRNA16: tRNA-Gly [K14225]
- TRV642_TRNA18: tRNA-Gly [K14225]
- TRV642_TRNA19: tRNA-Gly [K14225]
- TRV642_TRNA38: tRNA-His [K14226]
- TRV642_TRNA25: tRNA-Ile [K14227]
- TRV642_TRNA42: tRNA-Ile [K14227]
- TRV642_TRNA47: tRNA-Ile [K14227]
- TRV642_TRNA49: tRNA-Ile [K14227]
- TRV642_TRNA61: tRNA-Ile [K14227]
- TRV642_TRNA63: tRNA-Ile [K14227]
- TRV642_TRNA68: tRNA-Ile [K14227]
- TRV642_TRNA10: tRNA-Leu [K14228]
- TRV642_TRNA17: tRNA-Leu [K14228]
- TRV642_TRNA3: tRNA-Leu [K14228]
- TRV642_TRNA45: tRNA-Leu [K14228]
- TRV642_TRNA57: tRNA-Leu [K14228]
- TRV642_TRNA1: tRNA-Lys [K14229]
- TRV642_TRNA2: tRNA-Lys [K14229]
- TRV642_TRNA4: tRNA-Lys [K14229]
- TRV642_TRNA5: tRNA-Lys [K14229]
- TRV642_TRNA53: tRNA-Met [K14230]
- TRV642_TRNA55: tRNA-Met [K14230]
- TRV642_TRNA6: tRNA-Met [K14230]
- TRV642_TRNA60: tRNA-Met [K14230]
- TRV642_TRNA44: tRNA-Phe [K14231]
- TRV642_TRNA56: tRNA-Phe [K14231]
- TRV642_TRNA40: tRNA-Pro [K14232]
- TRV642_TRNA67: tRNA-Pro [K14232]
- TRV642_TRNA11: tRNA-Ser [K14233]
- TRV642_TRNA39: tRNA-Ser [K14233]
- TRV642_TRNA51: tRNA-Ser [K14233]
- TRV642_TRNA52: tRNA-Ser [K14233]
- TRV642_TRNA21: tRNA-Thr [K14234]
- TRV642_TRNA23: tRNA-Thr [K14234]
- TRV642_TRNA65: tRNA-Thr [K14234]
- TRV642_TRNA66: tRNA-Thr [K14234]
- TRV642_TRNA24: tRNA-Trp [K14235]
- TRV642_TRNA33: tRNA-Trp [K14235]
- TRV642_TRNA22: tRNA-Tyr [K14236]
- TRV642_TRNA29: tRNA-Tyr [K14236]
- TRV642_TRNA32: tRNA-Tyr [K14236]
- TRV642_TRNA27: tRNA-Val [K14237]
- TRV642_TRNA28: tRNA-Val [K14237]
- TRV642_TRNA7: tRNA-Val [K14237]

Name of this pathway: Aminoacyl-tRNA biosynthesis - Flavobacterium collinsii
KEGG pathway fcs00970
Class: Genetic Information Processing > Translation
